Organism: Arabidopsis thaliana
Source: MapMan bin assignment (Mercator4 X4, Ensembl Plants 39)

Genes assigned to this bin (10):
TLP5, TLP2, TLP9, TLP10, TLP4, TLP11, TLP8, TLP3, TLP6, TLP1

MapMan bin: RNA biosynthesis > transcriptional activation > TUB transcription factor
Identifier: 15.7.21
Parent bin: RNA biosynthesis > transcriptional activation
